Defensins

Organism: Gallus gallus
Source: Reactome R-GGA-1461973

Inferred computationally, by protein orthology, from the curated human pathway; names of forms and residue numbers follow that pathway's proteins.

Evidence (PubMed): 15908936, 12949495, 12021776, 10521347, 15032578, 21617811, 19024344, 21573784, 10914484, 15372083, 15703760

Parent pathway: Antimicrobial peptides
Sub-pathways:
- Beta defensins

Steps:

Reaction 1: Pre-pro-defensins are cleaved to remove the signal peptide
Equation: Pre-pro-defensins → Pro-defensins
Takes place in: Golgi lumen
Where:
  Pre-pro-defensins = any of AvBD14(1-68), Homologues of DEFB4A(1-64), Homologues of DEFB103A(1-67), Homologues of DEFB114(1-69), Homologues of DEFB130A(1-79), Homologues of DEFB133(1-61)
  Homologues of DEFB4A(1-64) = any of GAL1(1-64), DEFB4A(1-64) homologue P46157, GAL2(1-64), GAL9(1-64), GAL6(1-64)
  Homologues of DEFB103A(1-67) = any of GAL1(1-67), DEFB103A(1-67) homologue P46157, GAL2(1-67), GAL9(1-67), GAL6(1-67)
  Homologues of DEFB114(1-69) = any of GAL1(1-69), DEFB114(1-69) homologue P46157, GAL2(1-69), GAL9(1-69), GAL6(1-69)
  Homologues of DEFB130A(1-79) = any of GAL1(1-79), DEFB130A(1-79) homologue P46157, GAL2(1-79), GAL9(1-79), GAL6(1-79)
  Homologues of DEFB133(1-61) = any of GAL1(1-61), DEFB133(1-61) homologue P46157, GAL2(1-61), GAL9(1-61), GAL6(1-61)
  Pro-defensins = any of AvBD14(1-68), Homologues of DEFB4A(?-64), Homologues of DEFB103A(23-67), Homologues of DEFB110(?-67), Homologues of DEFB114(?-69), Homologues of DEFB130A, Homologues of DEFB133(?-61)
  Homologues of DEFB4A(?-64) = any of GAL1(-1-64), DEFB4A(?-64) homologue P46157, GAL2(-1-64), GAL9(-1-64), GAL6(-1-64)
  Homologues of DEFB103A(23-67) = any of GAL1(23-67), DEFB103A(23-67) homologue P46157, GAL2(23-67), GAL9(23-67), GAL6(23-67)
  Homologues of DEFB110(?-67) = any of GAL1(1-67), DEFB110(?-67) homologue P46157, GAL2(1-67), GAL9(1-67), GAL6(1-67)
  Homologues of DEFB114(?-69) = any of GAL1(-1-69), DEFB114(?-69) homologue P46157, GAL2(-1-69), GAL9(-1-69), GAL6(-1-69)
  Homologues of DEFB130A = any of GAL1(23-79), DEFB130A homologue P46157, GAL2(23-79), GAL9(23-79), GAL6(23-79)
  Homologues of DEFB133(?-61) = any of GAL1(-1-61), DEFB133(?-61) homologue P46157, GAL2(-1-61), GAL9(-1-61), GAL6(-1-61)
Evidence (PubMed): 12949495, 15032578, 16710608

Participating genes (sub-pathways included) (12): AvBD14, CCR2, CCR5, CCR6, GAL1, GAL2, GAL6, GAL9, P46157, TLR1A, TLR1B, TLR2-2